Arginine biosynthesis in Halobiforma lacisalsi AJ5

Genome GCF_000226975.2 (Euryarchaeota); 11 of 12 orthologous groups present.

- ArgA, N-acetylglutamate synthase (COG1246; EC 2.3.1.1): CHINAEXTREME_RS00315 (WP_007143807.1, 166 aa), CHINAEXTREME_RS04420 (WP_007141262.1, 142 aa), CHINAEXTREME_RS06940 (WP_007140273.1, 171 aa), CHINAEXTREME_RS13340 (WP_007141853.1, 198 aa)
  L-glutamate + acetyl-CoA = N-acetyl-L-glutamate + CoA + H(+)
- ArgB, N-acetylglutamate kinase (COG0548; EC 2.7.2.8): CHINAEXTREME_RS04200 (WP_007141221.1, 290 aa)
  N-acetyl-L-glutamate + ATP = N-acetyl-L-glutamyl 5-phosphate + ADP
- ArgC, N-acetyl-gamma-glutamylphosphate reductase (COG0002; EC 1.2.1.38): CHINAEXTREME_RS04205 (WP_007141222.1, 360 aa)
  N-acetyl-L-glutamate 5-semialdehyde + phosphate + NADP(+) = N-acetyl-L-glutamyl 5-phosphate + NADPH + H(+)
- ArgD, Acetylornithine aminotransferase (COG0160; EC 2.6.1.11): CHINAEXTREME_RS06865 (WP_007140287.1, 451 aa), CHINAEXTREME_RS16265 (WP_007142877.1, 448 aa)
  N(2)-acetyl-L-ornithine + 2-oxoglutarate = N-acetyl-L-glutamate 5-semialdehyde + L-glutamate
- ArgD, Acetylornithine aminotransferase (COG4992; EC 2.6.1.11;EC 2.6.1.17): CHINAEXTREME_RS04195 (WP_007141220.1, 384 aa)
  N(2)-acetyl-L-ornithine + 2-oxoglutarate = N-acetyl-L-glutamate 5-semialdehyde + L-glutamate; N-succinyl-(2S,6S)-2,6-diaminopimelate + 2-oxoglutarate = (S)-2-succinylamino-6-oxoheptanedioate + L-glutamate
- ArgE, Acetylornithine deacetylase (COG0624; EC 3.5.1.16): CHINAEXTREME_RS01125 (WP_169317739.1, 361 aa), CHINAEXTREME_RS04190 (WP_007141219.1, 371 aa), CHINAEXTREME_RS07275 (WP_007140207.1, 366 aa), CHINAEXTREME_RS18355 (WP_007140781.1, 414 aa), CHINAEXTREME_RS19070 (WP_007140638.1, 435 aa)
  N(2)-acetyl-L-ornithine + H2O = L-ornithine + acetate
- CarA, Carbamoylphosphate synthase small subunit (COG0505; EC 6.3.5.5): CHINAEXTREME_RS01085 (WP_007142362.1, 358 aa)
  hydrogencarbonate + L-glutamine + 2 ATP + H2O = carbamoyl phosphate + L-glutamate + 2 ADP + phosphate + 2 H(+)
- CarB, Carbamoylphosphate synthase large subunit (COG0458; EC 6.3.5.5): CHINAEXTREME_RS17980 (WP_007142578.1, 1057 aa)
  hydrogencarbonate + L-glutamine + 2 ATP + H2O = carbamoyl phosphate + L-glutamate + 2 ADP + phosphate + 2 H(+)
- ArgF, Ornithine carbamoyltransferase (COG0078; EC 2.1.3.3): CHINAEXTREME_RS12095 (WP_007141599.1, 295 aa)
  carbamoyl phosphate + L-ornithine = L-citrulline + phosphate + H(+)
- ArgG, Argininosuccinate synthase (COG0137; EC 6.3.4.5): CHINAEXTREME_RS04225 (WP_010546428.1, 424 aa)
  L-citrulline + L-aspartate + ATP = 2-(N(omega)-L-arginino)succinate + AMP + diphosphate + H(+)
- ArgH, Argininosuccinate lyase (COG0165; EC 4.3.2.1): CHINAEXTREME_RS04220 (WP_007141224.1, 497 aa)
  2-(N(omega)-L-arginino)succinate = fumarate + L-arginine
Not found in this genome: ArgJ (COG1364)
